Organism: Rattus norvegicus (translated from human by orthology)

Regulation collected from pathway and interaction resources:
Phosphorylation at Ser28 by Prkca [HPRD, KEA, PhosphoSite, phosphoELM; PMID 12569090, 18691976, 19007248, 19691289, 7499337, 17081983, 17570479, 96081879]; Prkcb [HPRD, KEA, PhosphoSite, SIGNOR, phosphoELM; PMID 12569090, 18691976, 19007248, 19691289, 7499337, 17081983, 96081879]; Prkcg [HPRD, KEA, PhosphoSite, SIGNOR, phosphoELM; PMID 12569090, 18691976, 19007248, 19691289, 7499337, 17081983, 96081879]; Prkcd [HPRD, PhosphoSite, phosphoELM]; Prkce [HPRD, PhosphoSite, phosphoELM]
Phosphorylation at Ser1210 by Cdk1 [HPRD, KEA, PhosphoSite, phosphoELM; PMID 12569090, 16565220, 16964243, 18452278, 18669648, 18691976, 19007248, 19415658, 19651622, 19664995, 19691289, 20058876, 20068230, 20068231, 7635160, 15302935, 17081983]; Mapk3 [HPRD, KEA, PhosphoNetworks, PhosphoSite, phosphoELM; PMID 12569090, 15302935, 16565220, 16964243, 17081983, 7635160]; Mapk1 [HPRD, KEA, PhosphoNetworks, PhosphoSite, phosphoELM; PMID 12569090, 15302935, 16565220, 16964243, 17081983, 7635160]; A6KPK3 [PhosphoSite]
Phosphorylation at Thr1244 by Cdk1 [HPRD, KEA, PhosphoSite, SIGNOR, phosphoELM; PMID 12569090, 16565220, 17287340, 17924679, 18452278, 18669648, 18691976, 18767875, 19007248, 19413330, 19415658, 19651622, 19664994, 19664995, 19691289, 20058876, 20068231, 7635160, 15302935, 17081983]; Mapk3 [HPRD, KEA, PhosphoSite, phosphoELM; PMID 12569090, 15302935, 16565220, 17081983, 7635160]; Mapk1 [HPRD, KEA, PhosphoSite, phosphoELM; PMID 12569090, 15302935, 16565220, 17081983, 7635160]
Phosphorylation at Ser1333 by Plk1 [HPRD, PhosphoSite, REACH, SIGNOR, phosphoELM; PMID 18171681, 25328138]; Plk1 [SIGNOR; PMID 18171681]
Phosphorylation at Asp1339 by Csnk2a1 [SIGNOR; PMID 9804834]; Plk3 [SIGNOR; PMID 18062778]
Phosphorylation at Thr1350 by Cdk1 [HPRD, KEA, PhosphoSite, SIGNOR, phosphoELM; PMID 12569090, 16565220, 18452278, 18669648, 19007248, 19651622, 19691289, 20068231, 7635160, 15302935, 17081983]; Mapk1 [BEL-Large-Corpus, HPRD, KEA, PhosphoNetworks, PhosphoSite, phosphoELM; PMID 12569090, 15302935, 16565220, 17081983, 7635160, 15212693]; Mapk3 [HPRD, KEA, PhosphoNetworks, PhosphoSite, phosphoELM; PMID 12569090, 15302935, 16565220, 17081983, 7635160]
Phosphorylation at Ser1373 by Csnk2a1 [HPRD, KEA, PhosphoNetworks, PhosphoSite, SIGNOR, phosphoELM; PMID 16964243, 17287340, 18452278, 18669648, 18691976, 18767875, 19007248, 19651622, 19664994, 19664995, 19691289, 20058876, 20068231, 7961967, 15302935, 17081983, 9761967]; Csnk2a2 [HPRD, KEA, PhosphoSite, phosphoELM; PMID 15302935, 17081983, 7961967, 9761967]
Phosphorylation at Ser1521 by Csnk2a1 [HPRD, KEA, PhosphoNetworks, PhosphoSite, SIGNOR, phosphoELM; PMID 16565220, 16964243, 18452278, 18669648, 19007248, 19651622, 20068231, 7961967, 17081983, 9761967, 19098900]; Csnk2a2 [HPRD, KEA, PhosphoSite, SIGNOR, phosphoELM; PMID 16565220, 17081983, 7961967, 9761967, 19098900]; Plk1 [HPRD, PhosphoSite, REACH, SIGNOR, phosphoELM; PMID 18171681, 19098900, 25328138]; A6KPK3 [PhosphoSite]

Target: Top2a
Identifier: P41516
Protein name: DNA topoisomerase 2-alpha